One subsystem of EMBL GEMs Shewanella denitrificans OS217, a genome-scale metabolic model of Shewanella denitrificans OS217: 3 reactions and 3 genes.
The model file names no subsystems; reactions are grouped by the subsystem or pathway that their identifiers have in BiGG, VMH, KEGG or MetaCyc, so a group may be only a fragment of its pathway.

reaction | equation | compartment | EC | gene rule | PMID
Acyl Carrier Protein Synthase | CoA + H2O => 2 H+ + Pantetheine 4'-phosphate + Adenosine 3',5'-bisphosphate | cytosol | 3.6.1.- | WP_011496395.1 | -
Phosphopantothenate-cysteine ligase | D-4'-Phosphopantothenate + CTP + L-Cysteine => N-((R)-4-Phosphopantothenoyl)-L-cysteine + CDP + H+ + Phosphate | cytosol | 6.3.2.5 | WP_041405634.1 | -
Protoporphyrinogen oxidase (anaerobic, menaquinone) | 3 Menaquinone 8 + Protoporphyrinogen IX => 3 Menaquinol 8 + Protoporphyrin | cytosol | - | WP_011494485.1 | -

Subsystem: Vitamins and Cofactor Biosynthesis